DNA replication in Paraburkholderia susongensis

Class: Genetic information processing. Proteins placed by automatic annotation (unreviewed entries).

Member: ribonucleoside-diphosphate reductase (EC 1.17.4.1). Genes: SAMN06265784_109204 (A0A1X7LV31), SAMN06265784_109205 (A0A1X7LW20)
  a 2'-deoxyribonucleoside 5'-diphosphate + [thioredoxin]-disulfide + H2O = a ribonucleoside 5'-diphosphate + [thioredoxin]-dithiol [RHEA:23252]
